MapMan bin: Lipid metabolism > glycerolipid metabolism > glycerolipid degradation > glycerol metabolism
Species: Manihot esculenta
Database: MapMan bin assignment (MapMan store resource 540)
Identifier: 5.2.10.3
Parent bin: Lipid metabolism > glycerolipid metabolism > glycerolipid degradation
Child terms with annotated genes: Lipid metabolism > glycerolipid metabolism > glycerolipid degradation > glycerol metabolism > glycerol-3-phosphatase (1); Lipid metabolism > glycerolipid metabolism > glycerolipid degradation > glycerol metabolism > glycerol kinase (1); Lipid metabolism > glycerolipid metabolism > glycerolipid degradation > glycerol metabolism > NAD-dependent glycerol-3-phosphate dehydrogenase (3); Lipid metabolism > glycerolipid metabolism > glycerolipid degradation > glycerol metabolism > FAD-dependent glycerol-3-phosphate dehydrogenase (2)

Lipid metabolism > glycerolipid metabolism > glycerolipid degradation > glycerol metabolism > glycerol-3-phosphatase (1):
- LOC110630708 ((DL)-glycerol-3-phosphatase 2)

Lipid metabolism > glycerolipid metabolism > glycerolipid degradation > glycerol metabolism > glycerol kinase (1):
- LOC110626369 (glycerol kinase)

Lipid metabolism > glycerolipid metabolism > glycerolipid degradation > glycerol metabolism > NAD-dependent glycerol-3-phosphate dehydrogenase (3):
LOC110621100, LOC110621924, LOC110625734

Lipid metabolism > glycerolipid metabolism > glycerolipid degradation > glycerol metabolism > FAD-dependent glycerol-3-phosphate dehydrogenase (2):
- LOC110624651 (glycerol-3-phosphate dehydrogenase SDP6, mitochondrial)
- manes.s019000
